One subsystem of 1841863.17 (emmamglass/ProbioticsAndWomensHealth), a genome-scale metabolic model of Gordonibacter massiliensis (ex Traore et al. 2017): 8 reactions and 3 genes.
The model file names no subsystems; reactions are grouped by the subsystem or pathway that their identifiers have in BiGG, VMH, KEGG or MetaCyc, so a group may be only a fragment of its pathway.
Identifiers like abai:IMCC26256_1198 are KEGG genes, often of other species, which seem to stand in for this genome's matching genes.

reaction | equation | compartment | EC | gene rule | PMID
Enoyl-Coa Hydratase (C8:0) | (S)-Hydroxyoctanoyl-CoA ⇌ H2O + (2E)-Octenoyl-CoA | cytosol | 4.2.1.17, 4.2.1.74 | abai:IMCC26256_1198 or dex:HWD60_13890 | -
Enoyl-Coa Hydratase (C6:0) | (S)-Hydroxyhexanoyl-CoA ⇌ H2O + (2E)-Hexenoyl-CoA | cytosol | 4.2.1.-, 4.2.1.17, 4.2.1.74 | abai:IMCC26256_1198 or dex:HWD60_13890 | -
Enoyl-Coa Hydratase (C14:0) | (S)-3-Hydroxytetradecanoyl-CoA ⇌ H2O + (2E)-Tetradecenoyl-CoA | cytosol | 4.2.1.17, 4.2.1.74 | abai:IMCC26256_1198 or dex:HWD60_13890 | -
Enoyl-Coa Hydratase (C12:0) | (S)-3-Hydroxydodecanoyl-CoA ⇌ H2O + (2E)-Dodecenoyl-CoA | cytosol | 4.2.1.17, 4.2.1.74 | abai:IMCC26256_1198 or dex:HWD60_13890 | -
Enoyl-Coa Hydratase (C10:0) | (S)-Hydroxydecanoyl-CoA ⇌ H2O + (2E)-Decenoyl-CoA | cytosol | 4.2.1.17, 4.2.1.74 | abai:IMCC26256_1198 or dex:HWD60_13890 | -
Enoyl-Coa Hydratase (C16:0) | (S)-3-Hydroxyhexadecanoyl-CoA ⇌ H2O + (2E)-Hexadecenoyl-CoA | cytosol | 4.2.1.17, 4.2.1.74 | abai:IMCC26256_1198 or dex:HWD60_13890 | -
Palmitoyl-Coa Deacylase | H2O + Palmitoyl-CoA → CoA + H+ + Palmitate | cytosol | 3.1.2.2, 3.1.2.22 | vbc:C5Q97_20690 | -
(3S)-3-Hydroxyacyl-CoA hydro-lyase | (S)-3-Hydroxyacyl-CoA ⇌ trans-2-Enoyl-CoA + H2O | cytosol | 4.2.1.-, 4.2.1.134, 4.2.1.17 | dex:HWD60_13890 | -

Subsystem: Fatty acid elongation